# Glycerophospholipid metabolism - Rickettsia rhipicephali
KEGG pathway rre00564
Organism: Rickettsia rhipicephali (Prokaryotes > Bacteria > Alphaproteobacteria > Rickettsia)
Projected from a reference pathway through KEGG orthologs, so not all of it need apply to this organism.
Class: Metabolism > Lipid metabolism

Phosphatidylethanolamine (PE) biosynthesis, PA => PS => PE (module M00093, complete in this genome)
Step 1: Phosphatidate => CDP-diacylglycerol. CTP + Phosphatidate <=> Diphosphate + CDP-diacylglycerol (R01799, EC 2.7.7.41). Catalysed by phosphatidate cytidylyltransferase: MCC_03860.
Step 2: CDP-diacylglycerol => Phosphatidylserine. CDP-diacylglycerol + L-Serine <=> CMP + Phosphatidylserine (R01800, EC 2.7.8.8). Catalysed by CDP-diacylglycerol---serine O-phosphatidyltransferase: MCC_02395.
Step 3: Phosphatidylserine => Phosphatidylethanolamine. Phosphatidylserine <=> Phosphatidylethanolamine + CO2 (R02055, EC 4.1.1.65). Catalysed by phosphatidylserine decarboxylase: MCC_02390.

Further reactions
- Phosphatidylcholine => Phosphatidate. Phosphatidylcholine + H2O <=> Phosphatidate + Choline (R01310, EC 3.1.4.4). Catalysed by phospholipase D: MCC_07550.
- sn-Glycerol 3-phosphate <=> Glycerone phosphate. sn-Glycerol 3-phosphate + NAD+ <=> Glycerone phosphate + NADH + H+ (R00842, EC 1.1.1.94). Catalysed by glycerol-3-phosphate dehydrogenase (NAD(P)+): gpsA (MCC_03990).
- 1-Acyl-sn-glycerol 3-phosphate => Phosphatidate. Phosphatidate + CoA <=> 1-Acyl-sn-glycerol 3-phosphate + Acyl-CoA (R02241, EC 2.3.1.51). Catalysed by 1-acyl-sn-glycerol-3-phosphate acyltransferase: MCC_04905.
- sn-Glycerol 3-phosphate <=> Glycerone phosphate. sn-Glycerol 3-phosphate + NADP+ <=> Glycerone phosphate + NADPH + H+ (R00844, EC 1.1.1.94). Catalysed by glycerol-3-phosphate dehydrogenase (NAD(P)+): gpsA.
- Phosphatidylethanolamine => Phosphatidate. Phosphatidylethanolamine + H2O <=> Ethanolamine + Phosphatidate (R02051, EC 3.1.4.4). Catalysed by phospholipase D: MCC_07550.
- 2-Acyl-sn-glycero-3-phosphoethanolamine => Phosphatidylethanolamine. Acyl-[acyl-carrier protein] + 2-Acyl-sn-glycero-3-phosphoethanolamine <=> Acyl-carrier protein + Phosphatidylethanolamine (R04864, EC 2.3.1.40). Catalysed by acyl-[acyl-carrier-protein]-phospholipid O-acyltransferase / long-chain-fatty-acid--[acyl-carrier-protein] ligase: MCC_05930.
- CDP-diacylglycerol => Phosphatidylglycerophosphate. CDP-diacylglycerol + sn-Glycerol 3-phosphate <=> CMP + Phosphatidylglycerophosphate (R01801, EC 2.7.8.5). Catalysed by CDP-diacylglycerol---glycerol-3-phosphate 3-phosphatidyltransferase: MCC_00955.
- Phosphatidylglycerophosphate => Phosphatidylglycerol. Phosphatidylglycerophosphate + H2O <=> Phosphatidylglycerol + Orthophosphate (R02029, EC 3.1.3.27). Catalysed by phosphatidylglycerophosphatase A: MCC_06975.

Modules complete in this genome
- Phosphatidylethanolamine (PE) biosynthesis, PA => PS => PE (M00093)
